One subsystem of EMBL GEMs Lampropedia hyalina DSM 16112, a genome-scale metabolic model of Lampropedia hyalina DSM 16112: 3 reactions and 2 genes.
The model file names no subsystems; reactions are grouped by the subsystem or pathway that their identifiers have in BiGG, VMH, KEGG or MetaCyc, so a group may be only a fragment of its pathway.

1. HSDx, EC 1.1.1.3
   L-Homoserine + NAD+ ⇌ L-Aspartate 4-semialdehyde + H+ + NADH  (cytosol)
   Genes: WP_073356217.1

2. L-allo-Threonine Aldolase, EC 4.1.2.5
   L-Allo-threonine → Acetaldehyde + Glycine  (cytosol)
   Genes: WP_073353154.1

3. Threonine aldolase, EC 4.1.2.5
   L-Threonine → Acetaldehyde + Glycine  (cytosol)
   Genes: WP_073353154.1

Subsystem: Glycine, serine, alanine, and threonine metabolism